Amino acid metabolism > biosynthesis > aspartate family > aspartate-derived amino acids > aspartate kinase
Setaria italica, MapMan bin assignment (PLAZA 5.0)

Identifier: 4.1.2.2.1
Parent bin: Amino acid metabolism > biosynthesis > aspartate family > aspartate-derived amino acids

Genes assigned to this bin (3):
- Seita.2G109200
- Seita.9G010200
- Seita.5G438200
